Limnospira fusiformis SAG 85.79

Carbohydrate-active enzymes of this genome, by CAZy family (locus or protein name [GenBank protein]).
Taxonomy ID: 1521533
Lineage: cellular organisms; Bacteria; Bacillati; Cyanobacteriota/Melainabacteria group; Cyanobacteriota; Cyanophyceae; Oscillatoriophycideae; Oscillatoriales; Sirenicapillariaceae; Limnospira; Limnospira fusiformis
Glycoside Hydrolases (GH) in 27 proteins; GlycosylTransferases (GT) in 95 proteins; Carbohydrate Esterases (CE) in 4 proteins; Carbohydrate-Binding Modules (CBM) in 8 proteins

GH3 (1): HFV01_28850 [QJB29087.1]
GH9 (1): HFV01_22690 [QJB28075.1]
GH13 (5): HFV01_06575 (TreS) [QJB25510.1]; HFV01_24900 [QJB28443.1]; HFV01_22980 [QJB28122.1]; HFV01_28135 (TreY) [QJB28957.1]; HFV01_16015 [QJB27026.1]
GH19 (2): HFV01_18845 (fragment) [QJB27460.1]; HFV01_18850 (fragment) [QJB29615.1]
GH23 (1): HFV01_05275 [QJB25316.1]
GH25 (1): HFV01_06505 [QJB25496.1]
GH38 (1): HFV01_14220 [QJB26755.1]
GH39 (1): HFV01_03060 [QJB24973.1]
GH57 (1): HFV01_30000 [QJB29291.1]
GH77 (3): HFV01_01985 (MalQ) [QJB24790.1]; HFV01_01995 (fragment) [QJB24792.1]; HFV01_29515 (MalQ) [QJB29205.1]
GH104 (1): HFV01_14420 [QJB26784.1]
GH108 (2): HFV01_04300 [QJB25157.1]; HFV01_07155 [QJB25611.1]
GH116 (1): HFV01_17240 [QJB27205.1]
GH133 (1): HFV01_13680 [QJB26661.1]
GHnc (1): HFV01_11415 [QJB26304.1]
GT1 (1): HFV01_01765 [QJB24751.1]
GT2 (26): HFV01_04125 [QJB25129.1]; HFV01_00195 [QJB24494.1]; HFV01_04400 [QJB25170.1]; HFV01_01690 [QJB24737.1]; HFV01_18460 [QJB27398.1]; HFV01_18735 [QJB27440.1]; HFV01_19605 [QJB27597.1]; HFV01_19600 [QJB27596.1]; HFV01_17455 [QJB27241.1]; HFV01_06070 [QJB25435.1]; HFV01_10375 [QJB26121.1]; HFV01_07865 [QJB25715.1]; HFV01_23925 [QJB28278.1]; HFV01_23890 [QJB28272.1]; HFV01_24240 [QJB28336.1]; HFV01_23570 [QJB28221.1]; HFV01_22875 [QJB28109.1]; HFV01_22645 [QJB28068.1]; HFV01_27755 [QJB28891.1]; HFV01_07425 [QJB29470.1]; HFV01_27955 [QJB28922.1]; HFV01_15945 [QJB27012.1]; HFV01_13710 [QJB26667.1]; HFV01_14505 [QJB26800.1]; HFV01_15950 [QJB27013.1]; HFV01_12000 [QJB26396.1]
GT2+GT2 (1): HFV01_04710 [QJB29445.1]
GT2+GT2+GT4 (2): HFV01_17885 [QJB27306.1]; HFV01_20335 [QJB27700.1]
GT2+GT4 (1): HFV01_27550 [QJB28866.1]
GT4 (25): HFV01_03630 [QJB25069.1]; HFV01_17445 [QJB27239.1]; HFV01_20375 [QJB27707.1]; HFV01_19365 [QJB27554.1]; HFV01_18730 [QJB27439.1]; HFV01_18240 [QJB27366.1]; HFV01_09090 [QJB25933.1]; HFV01_23910 [QJB28276.1]; HFV01_23935 [QJB28280.1]; HFV01_23945 [QJB28282.1]; HFV01_23940 [QJB28281.1]; HFV01_23905 [QJB28275.1]; HFV01_23950 [QJB28283.1]; HFV01_27745 [QJB28889.1]; HFV01_27515 [QJB28860.1]; HFV01_27750 [QJB28890.1]; HFV01_28340 [QJB28992.1]; HFV01_28150 [QJB28960.1]; HFV01_12015 [QJB26397.1]; HFV01_14475 [QJB26795.1]; HFV01_13765 [QJB26675.1]; HFV01_14830 [QJB26857.1]; HFV01_14500 [QJB26799.1]; HFV01_14485 [QJB26797.1]; HFV01_14490 [QJB26798.1]
GT4+GT2 (1): HFV01_17500 [QJB27250.1]
GT4+GT2+GT2+GT2+GT41 (1): HFV01_02315 [QJB24850.1]
GT4+GT4 (1): HFV01_26110 [QJB28649.1]
GT5 (2): HFV01_05895 (GlgA) [QJB25418.1]; HFV01_29085 (GlgA) [QJB29126.1]
GT9 (1): HFV01_11005 [QJB26229.1]
GT19 (1): HFV01_05810 (LpxB) [QJB25404.1]
GT20 (1): HFV01_13845 (GgpS) [QJB26691.1]
GT23 (1): HFV01_09870 [QJB26040.1]
GT25 (1): HFV01_18725 [QJB27438.1]
GT26 (3): HFV01_02015 [QJB24796.1]; HFV01_23885 [QJB28271.1]; HFV01_29200 [QJB29148.1]
GT28 (1): HFV01_08775 (MurG) [QJB25883.1]
GT35 (2): HFV01_16520 [QJB27102.1]; HFV01_13485 [QJB26631.1]
GT41 (6): HFV01_08790 [QJB25886.1]; HFV01_10390 [QJB26124.1]; HFV01_23970 [QJB28286.1]; HFV01_11550 [QJB29510.1]; HFV01_26275 [QJB29699.1]; HFV01_11545 [QJB26320.1]
GT51 (4): HFV01_04360 [QJB25164.1]; HFV01_17630 (PbpC) [QJB27264.1]; HFV01_04970 [QJB25270.1]; HFV01_12060 [QJB26401.1]
GT81 (1): HFV01_16740 [QJB27138.1]
GT119 (2): HFV01_12305 (RodA) [QJB26439.1]; HFV01_00395 [QJB24525.1]
GT121 (1): HFV01_10035 (IctB) [QJB26064.1]
GTnc (3): HFV01_17505 [QJB27251.1]; HFV01_23920 [QJB29667.1]; HFV01_14470 [QJB26794.1]
CE4 (2): HFV01_10895 [QJB26207.1]; HFV01_10840 [QJB26197.1]
CE9 (1): HFV01_20770 (NagA) [QJB27769.1]
CE11 (1): HFV01_05825 [QJB25407.1]
CBM47 (1): HFV01_27300 [QJB28833.1]
CBM48+GH13 (4): HFV01_27945 (GlgX) [QJB28920.1]; HFV01_28130 (TreZ) [QJB28956.1]; HFV01_29880 (GlgB) [QJB29748.1]; HFV01_28470 (GlgX) [QJB29015.1]
CBM50 (3): HFV01_17370 [QJB27224.1]; HFV01_06800 [QJB25551.1]; HFV01_25490 [QJB28540.1]